DNA replication in Xenorhabdus thuongxuanensis

Class: Genetic information processing. Proteins placed by automatic annotation (unreviewed entries).

Member: ribonucleoside-diphosphate reductase (EC 1.17.4.1). Genes: Xentx_00430 (A0A1Q5U8H2)
  a 2'-deoxyribonucleoside 5'-diphosphate + [thioredoxin]-disulfide + H2O = a ribonucleoside 5'-diphosphate + [thioredoxin]-dithiol [RHEA:23252]
Other members. Genes: Xentx_00431 (A0A1Q5U8F2)
